UMP biosynthesis via de novo pathway in Puniceispirillum marinum (SeqCode)

Class: Pyrimidine metabolism. Proteins placed by automatic annotation (unreviewed entries).

Sub-pathway: (S)-dihydroorotate from bicarbonate
Step 1 of 3: carbamoyl-phosphate synthase (glutamine-hydrolyzing) (EC 6.3.5.5); glutaminase (EC 3.5.1.2). Genes: carA (SAR116_2230, D5BP39)
  hydrogencarbonate + L-glutamine + 2 ATP + H2O = carbamoyl phosphate + L-glutamate + 2 ADP + phosphate + 2 H(+) [RHEA:18633]
  L-glutamine + H2O = L-glutamate + NH4(+) [RHEA:15889]
Step 1 of 3: carbamoyl-phosphate synthase (glutamine-hydrolyzing) (EC 6.3.5.5); carbamoyl-phosphate synthase (ammonia) (EC 6.3.4.16). Genes: carB (SAR116_2229, D5BP38)
  hydrogencarbonate + L-glutamine + 2 ATP + H2O = carbamoyl phosphate + L-glutamate + 2 ADP + phosphate + 2 H(+) [RHEA:18633]
  hydrogencarbonate + NH4(+) + 2 ATP = carbamoyl phosphate + 2 ADP + phosphate + 2 H(+) [RHEA:18029]
Step 2 of 3: aspartate carbamoyltransferase (EC 2.1.3.2). Genes: pyrB (SAR116_0613, D5BRF9)
  carbamoyl phosphate + L-aspartate = N-carbamoyl-L-aspartate + phosphate + H(+) [RHEA:20013]
Step 3 of 3: dihydroorotase (EC 3.5.2.3). Genes: pyrC (SAR116_2039, D5BN89)
  (S)-dihydroorotate + H2O = N-carbamoyl-L-aspartate + H(+) [RHEA:24296]

Sub-pathway: orotate from (S)-dihydroorotate (quinone route)
Step 1 of 1: dihydroorotate dehydrogenase (quinone) (EC 1.3.5.2). Genes: SAR116_1903 (D5BMV2)
  (S)-dihydroorotate + a quinone = orotate + a quinol [RHEA:30187]

Sub-pathway: UMP from orotate
Step 1 of 2: orotate phosphoribosyltransferase (EC 2.4.2.10). Genes: pyrE (SAR116_2005, D5BN55)
  orotidine 5'-phosphate + diphosphate = orotate + 5-phospho-alpha-D-ribose 1-diphosphate [RHEA:10380]
Step 2 of 2: orotidine-5'-phosphate decarboxylase (EC 4.1.1.23). Genes: pyrF (SAR116_1406, D5BTQ2)
  orotidine 5'-phosphate + H(+) = UMP + CO2 [RHEA:11596]
